GMP biosynthesis in Caballeronia arvi

Class: Purine metabolism. Proteins placed by automatic annotation (unreviewed entries).

Sub-pathway: GMP from XMP (L-Gln route)
Step 1 of 1: GMP synthase (glutamine-hydrolyzing) (EC 6.3.5.2). Genes: guaA (AWB74_04356, A0A158JW74)
  XMP + L-glutamine + ATP + H2O = GMP + L-glutamate + AMP + diphosphate + 2 H(+) [RHEA:11680]
